16bestgem Pythium ultimum: TCA cycle III (animals)
Organism: Globisporangium ultimum
8 reactions and 26 genes.

reaction | equation | compartment | EC | gene rule | PMID
FUMHYDR-RXN: (S)-Malate hydro-lyase | (S)-malate <-> fumarate + H2O | cytosol | - | (PYU1_T008892) or (PYU1_T012757) or (PYU1_T012533) or (PYU1_T007589) or (PYU1_T012533 and PYU1_T007589) or (PYU1_T009125) | -
ISOCITRATE-DEHYDROGENASE-NAD+-RXN: Beta-ketoglutaric-isocitric carboxylase | D-threo-isocitrate + NAD+ -> 2-oxoglutarate + CO2 + NADH | cytosol | - | (PYU1_T001790) or (PYU1_T008533) or (PYU1_T012427) or (PYU1_T012226 and PYU1_T012228) | -
2OXOGLUTARATEDEH-RXN: 2-oxoglutarate dehydrogenase complex | 2-oxoglutarate + coenzyme A + NAD+ -> succinyl-CoA + CO2 + NADH | cytosol | - | (PYU1_T006481) or (PYU1_T010028) | -
SUCCCOASYN-RXN: Succinate:CoA ligase (ADP-forming) | succinate + coenzyme A + ATP <-> succinyl-CoA + ADP + phosphate | cytosol | - | (PYU1_T005758) or (PYU1_T006405) | -
SUCCINATE--COA-LIGASE-GDP-FORMING-RXN: Succinate:CoA ligase (GDP-forming) | succinate + GTP + coenzyme A <-> succinyl-CoA + GDP + phosphate | cytosol | - | (PYU1_T005758) or (PYU1_T006405) | -
MALATE-DEH-RXN: (S)-malate:NAD+ oxidoreductase | (S)-malate + NAD+ <-> oxaloacetate + NADH + H+ | cytosol | - | (PYU1_T008170) or (PYU1_T007359) or (PYU1_T003306) or (PYU1_T013556) | -
CITSYN-RXN: Citrate oxaloacetate-lyase ((pro-3S)-CH2COO- -> acetyl-CoA) | acetyl-CoA + H2O + oxaloacetate -> citrate + coenzyme A + H+ | cytosol | - | PYU1_T005735 | -
SUCCINATE-DEHYDROGENASE-UBIQUINONE-RXN: succinate dehydrogenase (ubiquinone) | a ubiquinone + succinate -> a ubiquinol + fumarate | cytosol | - | (PYU1_T008824 and PYU1_T008823) or (PYU1_T005086) or (PYU1_T003423) or (PYU1_T002824) or (PYU1_T003343) or (PYU1_T009274) | -

Genes: PYU1_T006481, PYU1_T010028, PYU1_T005735, PYU1_T008892, PYU1_T012757, PYU1_T012533, PYU1_T007589, PYU1_T009125, PYU1_T001790, PYU1_T008533, PYU1_T012427, PYU1_T012226, PYU1_T012228, PYU1_T008170, PYU1_T007359, PYU1_T003306, PYU1_T013556, PYU1_T005758, PYU1_T006405, PYU1_T008824, PYU1_T008823, PYU1_T005086, PYU1_T003423, PYU1_T002824, PYU1_T003343, PYU1_T009274